UDP-N-acetyl-alpha-D-glucosamine biosynthesis in Acinetobacter kookii

Class: Nucleotide-sugar biosynthesis. Proteins placed by automatic annotation (unreviewed entries).

Sub-pathway: UDP-N-acetyl-alpha-D-glucosamine from N-acetyl-alpha-D-glucosamine 1-phosphate
Step 1 of 1: UDP-N-acetylglucosamine diphosphorylase (EC 2.7.7.23); glucosamine-1-phosphate N-acetyltransferase (EC 2.3.1.157). Genes: glmU (SAMN05421732_10777, A0A1G6LZR1)
  N-acetyl-alpha-D-glucosamine 1-phosphate + UTP + H(+) = UDP-N-acetyl-alpha-D-glucosamine + diphosphate [RHEA:13509]
  alpha-D-glucosamine 1-phosphate + acetyl-CoA = N-acetyl-alpha-D-glucosamine 1-phosphate + CoA + H(+) [RHEA:13725]
